One subsystem of AGORA2 Stenotrophomonas rhizophila PCA13, a genome-scale metabolic model of Stenotrophomonas rhizophila PCA13, version 2.01: 3 reactions and 5 genes.

1. Thioredoxin reductase (EC 1.8.1.9)
   H+ + NADPH + Oxidized thioredoxin <=> NADP+ + Reduced thioredoxin  (cytosol)
   Genes: g.245260.CDS.3281 or g.245260.CDS.2431 or g.245260.CDS.513

2. Thiosulfate thiol sulfurtransferase
   2 Reduced glutathione + thiosulfate(2-) <=> Oxidized glutathione + Hydrogen sulfide + Sulfite  (cytosol)
   Genes: g.245260.CDS.2304

3. sulfite reductase (NADPH2), EC 1.8.2.2
   3 H2O + Hydrogen sulfide + 3 NADP+ <=> 5 H+ + 3 NADPH + Sulfite  (cytosol)
   Genes: g.245260.CDS.1126 and unknown gene

Subsystem: Sulfur metabolism